# Acarbose and validamycin biosynthesis - Streptomyces californicus
KEGG pathway scal00525
Organism: Streptomyces californicus (Prokaryotes > Bacteria > Actinomycetota > Streptomyces)
Projected from a reference pathway through KEGG orthologs, so not all of it need apply to this organism.
Only part of this genome's gene assignments is listed here.
Class: Metabolism > Biosynthesis of other secondary metabolites

Reactions
* dTDP-glucose => dTDP-4-oxo-6-deoxy-D-glucose. dTDP-glucose <=> dTDP-4-oxo-6-deoxy-D-glucose + H2O (R06513, EC 4.2.1.46). Catalysed by dTDP-glucose 4,6-dehydratase: rfbB (I6J39_29685).
